Organism: Cucumis sativus L.
Source: MapMan bin assignment (PLAZA 5.0)

Factor (1):
CsaV3_5G024140

Factor (1):
CsaV3_3G025150

Factor (1):
CsaV3_6G002540

Type-I factor (2):
CsaV3_1G032460, CsaV3_3G049580

Factor (2):
CsaV3_3G005150, CsaV3_4G012020

Helicase (1):
CsaV3_4G032180

Factor (1):
CsaV3_3G043110

Factor (1):
CsaV3_1G008180

Factor (1):
CsaV3_5G036110

Factor (2):
CsaV3_3G009380, CsaV3_3G023000

Factor (1):
CsaV3_1G041710

MapMan bin: RNA processing > organelle machinery > pre-mRNA splicing > mitochondrial RNA splicing > group-II intron splicing
Identifier: 16.11.4.2.1
Parent bin: RNA processing > organelle machinery > pre-mRNA splicing > mitochondrial RNA splicing
Child terms with annotated genes: RNA processing > organelle machinery > pre-mRNA splicing > mitochondrial RNA splicing > group-II intron splicing > splicing factor (MISF26) (1); RNA processing > organelle machinery > pre-mRNA splicing > mitochondrial RNA splicing > group-II intron splicing > splicing factor (MISF68) (1); RNA processing > organelle machinery > pre-mRNA splicing > mitochondrial RNA splicing > group-II intron splicing > splicing factor (MISF74) (1); RNA processing > organelle machinery > pre-mRNA splicing > mitochondrial RNA splicing > group-II intron splicing > type-I splicing factor (nMAT1/2) (2); RNA processing > organelle machinery > pre-mRNA splicing > mitochondrial RNA splicing > group-II intron splicing > type-II splicing factor (nMAT3/4) (2); RNA processing > organelle machinery > pre-mRNA splicing > mitochondrial RNA splicing > group-II intron splicing > RNA helicase (PMH) (1); RNA processing > organelle machinery > pre-mRNA splicing > mitochondrial RNA splicing > group-II intron splicing > splicing factor (mTERF) (1); RNA processing > organelle machinery > pre-mRNA splicing > mitochondrial RNA splicing > group-II intron splicing > trans-splicing factor (OTP43) (1); RNA processing > organelle machinery > pre-mRNA splicing > mitochondrial RNA splicing > group-II intron splicing > splicing factor (WTF9) (1); RNA processing > organelle machinery > pre-mRNA splicing > mitochondrial RNA splicing > group-II intron splicing > splicing factor (mCSF) (2); RNA processing > organelle machinery > pre-mRNA splicing > mitochondrial RNA splicing > group-II intron splicing > splicing factor (mPTH) (1)
